UDP-alpha-D-glucuronate biosynthesis in Bordetella genomosp. 4

Class: Nucleotide-sugar biosynthesis. Proteins placed by automatic annotation (unreviewed entries).

Sub-pathway: UDP-alpha-D-glucuronate from UDP-alpha-D-glucose
Step 1 of 1: UDP-glucose 6-dehydrogenase (EC 1.1.1.22). Genes: CAL20_13245 (A0A261U353)
  UDP-alpha-D-glucose + 2 NAD(+) + H2O = UDP-alpha-D-glucuronate + 2 NADH + 3 H(+) [RHEA:23596]
